# PEX5L
Organism: Homo sapiens
Evidence: text mining, prediction, high-throughput screens or automatic expansion of pathway diagrams; not curated as such by hand
Identifier: Q8IYB4
Protein name: PEX5-related protein

Text-mined or predicted regulation:
Transcription factors without a cited paper, each regulates transcription of PEX5L: ARNT, ASCL1, ATF2, HIF1A, IRF4, MYB, POU2F2, TERF1 [ReMap, DoRothEA confidence D]; CEBPA, CTCF, E2F4, FOXA1, MITF, RUNX1, STAT1, TFAP2C, TP53 [PAZAR, DoRothEA confidence D]; EP300 [ENCODE-distal]; RBPJ [JASPAR, ReMap, DoRothEA confidence C]; REST [ENCODE-proximal]